# Biosynthesis of various siderophores - Mycobacterium lentiflavum
KEGG pathway mlw00975
Organism: Mycobacterium lentiflavum (Prokaryotes > Bacteria > Actinomycetota > Mycobacterium)
The steps and any description are KEGG's general ones. This genome's genes are matched to them by orthology.
Class: Metabolism > Biosynthesis of other secondary metabolites

## Reactions
* Links L-Aspartate 4-semialdehyde and L-2,4-Diaminobutanoate. L-Glutamate + L-Aspartate 4-semialdehyde <=> 2-Oxoglutarate + L-2,4-Diaminobutanoate (R06977, EC 2.6.1.76). Catalysed by diaminobutyrate-2-oxoglutarate transaminase: MJO58_26375.
* Links L-2,4-Diaminobutanoate and 1,3-Diaminopropane. L-2,4-Diaminobutanoate <=> 1,3-Diaminopropane + CO2 (R07650, EC 4.1.1.86). Catalysed by L-2,4-diaminobutyrate decarboxylase: MJO58_26370.
